A KEGG organism pathway
Organism: Capnocytophaga cynodegmi (Prokaryotes > Bacteria > Bacteroidota > Capnocytophaga)
Derived from the reference map by orthology, which does not show that the pathway is active here.
Only part of this genome's gene assignments is listed here.

[Genes]
  xth (CGC48_08070): exodeoxyribonuclease III [K01142; EC 3.1.11.2]
  mutY (CGC48_08575): A/G-specific adenine glycosylase [K03575; EC 3.2.2.31]
  CGC48_08285: uracil-DNA glycosylase [K03648; EC 3.2.2.27]
  recJ (CGC48_07520): single-stranded-DNA-specific exonuclease [K07462; EC 3.1.-.-]

The pathway described above: Base excision repair - Capnocytophaga cynodegmi
KEGG pathway ccyn03410
Class: Genetic Information Processing > Replication and repair
